Lipopolysaccharide biosynthesis in Agrilutibacter terrestris

Class: Bacterial outer membrane biogenesis. Proteins placed by automatic annotation (unreviewed entries).

Member: 3-deoxy-8-phosphooctulonate synthase (EC 2.5.1.55). Genes: kdsA (H8B22_11090, A0A7H0FVH3)
  D-arabinose 5-phosphate + phosphoenolpyruvate + H2O = 3-deoxy-alpha-D-manno-2-octulosonate-8-phosphate + phosphate [RHEA:14053]
Member: Kdo2-lipid IVA acyltransferase (EC 2.3.1.241). Genes: lpxL (H8B22_04915, A0A7H0FZT6)
  an alpha-Kdo-(2->4)-alpha-Kdo-(2->6)-lipid IVA + a fatty acyl-[ACP] = an alpha-Kdo-(2->4)-alpha-Kdo-(2->6)-(acyl)-lipid IVA + holo-[ACP] [RHEA:69396]
